Steroid biosynthesis in Oryzias latipes
Subsystem of Path2Models BMID000000140257, a genome-scale metabolic model of Oryzias latipes. It holds 37 reactions and 20 genes.
The model assigns no subsystems; reactions are grouped by the KEGG pathway of their KEGG reaction, so a group may be only a fragment of its pathway. Arrows are two-way because the pipeline did not curate directions.

1. R07486 (MNXR17337_i), EC 1.14.21.6, 1.3.3.-
   2 H(+) + 5-dehydroavenasterol <=> avenasterol  (intracellular)
   Genes: sc5d
   KEGG R07486

2. delta8,24-Cholestadien-3beta-ol delta7-delta8-isomerase (MNXR1851_i), EC 1.1.1.53, 5.3.3.1, 5.3.3.5
   5alpha-cholesta-7,24-dien-3beta-ol <=> zymosterol  (intracellular)
   Genes: ebp
   KEGG R04804

3. R07498 (MNXR17345_i), EC 1.3.1.72
   H(+) + zymosterol + NADPH <=> 5alpha-cholest-8-en-3beta-ol + NADP(+)  (intracellular)
   Genes: dhcr24
   KEGG R07498

4. Cholesterol:NADP+ delta7-oxidoreductase (MNXR1552_i), EC 1.3.1.21
   H(+) + NADPH + cholesta-5,7-dien-3beta-ol <=> cholesterol + NADP(+)  (intracellular)
   Genes: dhcr7
   KEGG R01456

5. Cholesterol:NAD+ delta7-oxidoreductase (MNXR5484_i), EC 1.3.1.21
   H(+) + NADH(2-) + cholesta-5,7-dien-3beta-ol <=> cholesterol + NAD(+)  (intracellular)
   Genes: dhcr7
   KEGG R01451

6. cholesterol:NADP+ Delta24-oxidoreductase (MNXR5471_i), EC 1.3.1.72
   H(+) + NADPH + desmosterol <=> cholesterol + NADP(+)  (intracellular)
   Genes: dhcr24
   KEGG R01457

7. cholesterol ester acylhydrolase (MNXR5711_i), EC 3.1.1.13
   H2O + cholesterol ester <=> cholesterol + fatty acid anion  (intracellular)
   Genes: cel.2 or LOC101172916
   KEGG R01462

8. Acyl-CoA:cholesterol O-acyltransferase (MNXR5661_i), EC 2.3.1.26
   cholesterol + acyl-CoA <=> CoA + cholesterol ester  (intracellular)
   Genes: soat2 or soat1
   KEGG R01461

9. 5alpha-cholest-7-en-3beta-ol, NADPH:oxygen 5-oxidoreductase (MNXR3339_i), EC 1.14.21.6, 1.3.3.2
   2 H2O + NADP(+) + cholesta-5,7-dien-3beta-ol <=> H(+) + dioxygen + NADPH + 5alpha-cholest-7-en-3beta-ol  (intracellular)
   Genes: sc5d
   KEGG R07215

10. 5alpha-cholest-7-en-3beta-ol, NADH:oxygen 5-oxidoreductase (MNXR15305_i), EC 1.14.21.6
   2 H2O + cholesta-5,7-dien-3beta-ol + NAD(+) <=> H(+) + NADH(2-) + dioxygen + 5alpha-cholest-7-en-3beta-ol  (intracellular)
   Genes: sc5d
   KEGG R03310

11. 5alpha-Cholest-7-en-3beta-ol delta7-delta8-isomerase (MNXR1852_i), EC 5.3.3.5
   5alpha-cholest-8-en-3beta-ol <=> 5alpha-cholest-7-en-3beta-ol  (intracellular)
   Genes: ebp
   KEGG R03353

12. lanosterol D24-reductase (MNXR6046_i), EC 1.3.1.72
   H(+) + NADPH + 5alpha-cholesta-7,24-dien-3beta-ol <=> NADP(+) + 5alpha-cholest-7-en-3beta-ol  (intracellular)
   Genes: dhcr24
   KEGG R05703

13. 5alpha-cholest-7-en-3beta-ol, NAD(P)H:oxygen 5-oxidoreductase (MNXR60425_i), EC 1.14.21.6
   H(+) + ergosta-5,7,24(28)-trien-3beta-ol + NADPH <=> NADP(+) + episterol  (intracellular)
   Genes: sc5d
   KEGG R07505

14. R07491 (MNXR60422_i), EC 1.14.21.6
   episterol <=> ergosta-5,7,24(28)-trien-3beta-ol  (intracellular)
   Genes: sc5d
   KEGG R07491

15. R07492 (MNXR17342_i), EC 1.3.1.21
   ergosta-5,7,24(28)-trien-3beta-ol <=> 24-methylenecholesterol  (intracellular)
   Genes: dhcr7
   KEGG R07492

16. R07493 (MNXR17343_i), EC 1.3.1.72
   H(+) + 24-methylenecholesterol + NADPH <=> campesterol + NADP(+)  (intracellular)
   Genes: dhcr24
   KEGG R07493

17. R07507 (MNXR11345_i), EC 1.3.1.72
   H(+) + NADPH + 7-dehydrodesmosterol <=> NADP(+) + cholesta-5,7-dien-3beta-ol  (intracellular)
   Genes: dhcr24
   KEGG R07507

18. R07499 (MNXR17346_i), EC 1.3.1.72
   H(+) + NADPH + 14-demethyllanosterol <=> NADP(+) + 4,4-dimethyl-5α-cholesta-8-en-3-β-ol  (intracellular)
   Genes: dhcr24
   KEGG R07499

19. R07488 (MNXR11397_i), EC 1.3.1.70, 1.3.1.72
   H(+) + isofucosterol + NADPH <=> sitosterol + NADP(+)  (intracellular)
   Genes: dhcr24
   KEGG R07488

20. sterol,NADPH:oxygen oxidoreductase (14-methyl cleaving) (MNXR33163_i), EC 1.14.13.70
   4 H2O + formate + 3 NADP(+) + 4α-methyl-5α-ergosta-8,14,24(28)-trien-3β-ol <=> 2 H(+) + obtusifoliol + 3 dioxygen + 3 NADPH  (intracellular)
   Genes: cyp51a1
   KEGG R05731

21. R07509 (MNXR60427_i), EC 1.14.13.72
   4 H2O + 4α-carboxy-4β-methyl-5α-cholesta-8,24-dien-3β-ol + 3 NADP(+) <=> 2 H(+) + 3 dioxygen + 3 NADPH + 14-demethyllanosterol  (intracellular)
   Genes: faxdc2
   KEGG R07509

22. 4,4-dimethyl-5a-cholesta-8,24-dien-3b-ol:NADP+ D14-oxidoreductase (MNXR1000_i), EC 1.3.1.70
   H(+) + 4,4-dimethyl-5alpha-cholesta-8,14,24-trien-3beta-ol + NADPH <=> NADP(+) + 14-demethyllanosterol  (intracellular)
   Genes: tm7sf2
   KEGG R05639

23. R07483 (MNXR34688_i), EC 1.3.1.70
   H(+) + NADPH + 4α-methyl-5α-ergosta-8,14,24(28)-trien-3β-ol <=> NADP(+) + 4α-methyl-5α-ergosta-8,24-dien-3β-ol  (intracellular)
   Genes: tm7sf2
   KEGG R07483

24. R07484 (MNXR17335_i), EC 5.3.3.5
   24-methylidenelophenol <=> 4α-methyl-5α-ergosta-8,24-dien-3β-ol  (intracellular)
   Genes: ebp
   KEGG R07484

25. R07494 (MNXR60423_i), EC 1.1.1.170
   CO(2) + 3-dehydro-4-methylzymosterol + NADPH <=> 4α-carboxy-4β-methyl-5α-cholesta-8,24-dien-3β-ol + NADP(+)  (intracellular)
   Genes: nsdhl
   KEGG R07494

26. lanosterol delta24-reductase (MNXR15403_i), EC 1.3.1.72
   H(+) + lanosterol + NADPH <=> 24,25-dihydrolanosterol + NADP(+)  (intracellular)
   Genes: dhcr24
   KEGG R03689

27. Lanosterol,NADPH:oxygen oxidoreductase (14-methyl cleaving) (MNXR3255_i), EC 1.14.13.70
   2 H(+) + 3 dioxygen + lanosterol + 3 NADPH <=> 4,4-dimethyl-5alpha-cholesta-8,14,24-trien-3beta-ol + 4 H2O + formate + 3 NADP(+)  (intracellular)
   Genes: cyp51a1
   KEGG R05640

28. 4alpha-methylzymosterol:NADP+ 3-oxidoreductase (MNXR56252_i), EC 1.1.1.270
   H(+) + 3-dehydro-4-methylzymosterol + NADPH <=> 4alpha-methylzymosterol + NADP(+)  (intracellular)
   Genes: LOC101156119 or hsd17b7
   KEGG R07495

29. R03611 (MNXR5332_i), EC 1.14.13.13, 1.14.13.159
   H2O + NADP(+) + calcidiol <=> H(+) + calciol + dioxygen + NADPH  (intracellular)
   Genes: cyp2r1
   KEGG R03611

30. calcidiol,NADPH:oxygen oxidoreductase (1-hydroxylating) (MNXR7574_i), EC 1.14.13.13
   H(+) + dioxygen + NADPH + calcidiol <=> calcitriol + H2O + NADP(+)  (intracellular)
   Genes: cyp27b1
   KEGG R03610

31. calcitriol,NADPH:oxygen oxidoreductase (24-hydroxylating) (MNXR26538_i), EC 1.14.13.126
   H2O + calcitetrol + NADP(+) <=> H(+) + calcitriol + dioxygen + NADPH  (intracellular)
   Genes: cyp24a1
   KEGG R09515

32. calcidiol,NADPH:oxygen oxidoreductase (24-hydroxylating) (MNXR21899_i), EC 1.14.13.126
   H2O + NADP(+) + (24R)-24,25-dihydroxycalciol <=> H(+) + dioxygen + NADPH + calcidiol  (intracellular)
   Genes: cyp24a1
   KEGG R09516

33. squalene,NADPH:oxygen oxidoreductase (2,3-epoxidizing) (MNXR4898_i), EC 1.14.13.132, 1.14.99.7
   H(+) + squalene + dioxygen + NADPH <=> (S)-2,3-epoxysqualene + H2O + NADP(+)  (intracellular)
   Genes: sqlea
   KEGG R02874

34. (S)-2,3-Epoxysqualene mutase (cyclizing, lanosterol-forming) (MNXR3256_i), EC 5.4.99.7
   (S)-2,3-epoxysqualene <=> lanosterol  (intracellular)
   Genes: lss
   KEGG R03199

35. presqualene-diphosphate diphosphate-lyase (reducing, squalene-forming) (MNXR8602_i), EC 1.3.1.-, 1.3.1.96, 2.5.1.21
   H(+) + presqualene diphosphate + NADPH <=> diphosphate(3-) + squalene + NADP(+)  (intracellular)
   Genes: fdft1
   KEGG R02872

36. farnesyl-diphosphate:farnesyl-diphosphate farnesyltransferase (MNXR59177_i), EC 2.5.1.-, 2.5.1.103, 2.5.1.21, 2.5.1.96
   2 Farnesyl diphosphate <=> diphosphate(3-) + presqualene diphosphate  (intracellular)
   Genes: fdft1
   KEGG R00702

37. R07487 (MNXR17338_i), EC 1.3.1.21
   5-dehydroavenasterol <=> isofucosterol  (intracellular)
   Genes: dhcr7
   KEGG R07487

Genes: sc5d, ebp, dhcr7, dhcr24, cyp51a1, tm7sf2, lss, nsdhl, faxdc2, LOC101156119, hsd17b7, cel.2, LOC101172916, soat2, soat1, cyp2r1, cyp27b1, cyp24a1, fdft1, sqlea